# Biosynthesis of unsaturated fatty acids - Thiorhodovibrio winogradskyi
KEGG pathway twg01040
Organism: Thiorhodovibrio winogradskyi (Prokaryotes > Bacteria > other Gammaproteobacteria > Thiorhodovibrio)
Derived from the reference map by orthology, which does not show that the pathway is active here.
Class: Metabolism > Lipid metabolism

[Reactions]
* Palmitoyl-CoA => Hexadecanoic acid. Palmitoyl-CoA + H2O <=> CoA + Hexadecanoic acid (R01274, EC 3.1.2.2, 3.1.2.-). Catalysed by acyl-CoA thioesterase I: tesA (Thiowin_03969).
* Stearoyl-CoA => Oleoyl-CoA. Stearoyl-CoA + 2 Ferrocytochrome b5 + Oxygen + 2 H+ <=> Oleoyl-CoA + 2 Ferricytochrome b5 + 2 H2O (R02222, EC 1.14.19.1). Catalysed by stearoyl-CoA desaturase (Delta-9 desaturase): Thiowin_03214.
* Palmitoyl-CoA => Palmitoleoyl-CoA. Palmitoyl-CoA + 2 Ferrocytochrome b5 + Oxygen + 2 H+ <=> Palmitoleoyl-CoA + 2 Ferricytochrome b5 + 2 H2O (R12173, EC 1.14.19.1). Catalysed by stearoyl-CoA desaturase (Delta-9 desaturase): Thiowin_03214.
